Pathway: Amino sugar and nucleotide sugar metabolism - Neopusillimonas aestuarii
KEGG pathway pud00520
Organism: Neopusillimonas aestuarii (Prokaryotes > Bacteria > Betaproteobacteria > Neopusillimonas)
The steps and any description are KEGG's general ones. This genome's genes are matched to them by orthology.
Only part of this genome's gene assignments is listed here.
Class: Metabolism > Glycan biosynthesis and metabolism

UDP-MurNAc biosynthesis, Fru-6P => UDP-MurNAc (module M00995, complete in this genome)
1) D-Fructose 6-phosphate => D-Glucosamine 6-phosphate. L-Glutamine + D-Fructose 6-phosphate <=> L-Glutamate + D-Glucosamine 6-phosphate (R00768, EC 2.6.1.16). Catalysed by glutamine---fructose-6-phosphate transaminase (isomerizing): glmS (G9Q38_01555).
2) D-Glucosamine 6-phosphate <=> alpha-D-Glucosamine 1-phosphate. alpha-D-Glucosamine 1-phosphate <=> D-Glucosamine 6-phosphate (R02060, EC 5.4.2.10). Catalysed by phosphoglucosamine mutase: glmM (G9Q38_13615).
3) alpha-D-Glucosamine 1-phosphate => N-Acetyl-alpha-D-glucosamine 1-phosphate. Acetyl-CoA + alpha-D-Glucosamine 1-phosphate <=> CoA + N-Acetyl-alpha-D-glucosamine 1-phosphate (R05332, EC 2.3.1.157). Catalysed by bifunctional UDP-N-acetylglucosamine pyrophosphorylase / glucosamine-1-phosphate N-acetyltransferase: glmU (G9Q38_01575).
4) N-Acetyl-alpha-D-glucosamine 1-phosphate => UDP-N-acetyl-alpha-D-glucosamine. UTP + N-Acetyl-alpha-D-glucosamine 1-phosphate <=> Diphosphate + UDP-N-acetyl-alpha-D-glucosamine (R00416, EC 2.7.7.23). Catalysed by bifunctional UDP-N-acetylglucosamine pyrophosphorylase / glucosamine-1-phosphate N-acetyltransferase: glmU.
5) UDP-N-acetyl-alpha-D-glucosamine => UDP-N-acetyl-3-(1-carboxyvinyl)-D-glucosamine. Phosphoenolpyruvate + UDP-N-acetyl-alpha-D-glucosamine <=> UDP-N-acetyl-3-(1-carboxyvinyl)-D-glucosamine + Orthophosphate (R00660, EC 2.5.1.7). Catalysed by UDP-N-acetylglucosamine 1-carboxyvinyltransferase: murA (G9Q38_01905).
6) UDP-N-acetyl-3-(1-carboxyvinyl)-D-glucosamine => UDP-N-acetylmuramate. UDP-N-acetylmuramate + NAD+ <=> UDP-N-acetyl-3-(1-carboxyvinyl)-D-glucosamine + NADH + H+ (R03191, EC 1.3.1.98). Catalysed by UDP-N-acetylmuramate dehydrogenase: murB (G9Q38_07335). Alternatively: UDP-N-acetylmuramate + NADP+ <=> UDP-N-acetyl-3-(1-carboxyvinyl)-D-glucosamine + NADPH + H+ (R03192, EC 1.3.1.98). Catalysed by UDP-N-acetylmuramate dehydrogenase: murB.

UDP-MurNAc biosynthesis, anhMurNAc => UDP-MurNAc (module M00996, complete in this genome)
1) 1,6-Anhydro-N-acetyl-beta-muramate => N-Acetylmuramic acid 6-phosphate. ATP + 1,6-Anhydro-N-acetyl-beta-muramate + H2O <=> ADP + N-Acetylmuramic acid 6-phosphate (R12755, EC 2.7.1.170). Catalysed by anhydro-N-acetylmuramic acid kinase: G9Q38_06145.
2) N-Acetylmuramic acid 6-phosphate => N-Acetylmuramate. N-Acetylmuramic acid 6-phosphate + H2O <=> N-Acetylmuramate + Orthophosphate (R11785, EC 3.1.3.105). Catalysed by N-acetyl-D-muramate 6-phosphate phosphatase: gph (G9Q38_08970).
3) N-Acetylmuramate => N-Acetylmuramic acid alpha-1-phosphate. N-Acetylmuramate + ATP <=> N-Acetylmuramic acid alpha-1-phosphate + ADP (R11024, EC 2.7.1.221). Catalysed by N-acetylmuramate 1-kinase: G9Q38_13850.
4) N-Acetylmuramic acid alpha-1-phosphate => UDP-N-acetylmuramate. N-Acetylmuramic acid alpha-1-phosphate + UTP <=> UDP-N-acetylmuramate + Diphosphate (R11025, EC 2.7.7.99). Catalysed by N-acetyl-alpha-D-muramate 1-phosphate uridylyltransferase: G9Q38_13855.

UDP-Glc biosynthesis, Glc => UDP-Glc (module M00549, partly present)
1) alpha-D-Glucose => alpha-D-Glucose 6-phosphate. Reaction R01786 or R02189.
2) alpha-D-Glucose 6-phosphate <=> D-Glucose 1-phosphate. D-Glucose 1-phosphate <=> alpha-D-Glucose 6-phosphate (R00959, EC 5.4.2.2). Catalysed by phosphomannomutase / phosphoglucomutase: G9Q38_14500.
3) D-Glucose 1-phosphate <=> UDP-glucose. UTP + D-Glucose 1-phosphate <=> Diphosphate + UDP-glucose (R00289, EC 2.7.7.9). Catalysed by UTP--glucose-1-phosphate uridylyltransferase: galU (G9Q38_04925).

Further reactions
D-Mannose 6-phosphate <=> D-Mannose 1-phosphate (R01818, EC 5.4.2.8). Catalysed by phosphomannomutase / phosphoglucomutase: G9Q38_14500.
UDP-N-acetyl-alpha-D-glucosamine <=> UDP-N-acetyl-D-galactosamine (R00418, EC 5.1.3.7). Catalysed by UDP-N-acetylglucosamine/UDP-N-acetyl-alpha-D-glucosaminouronate 4-epimerase: G9Q38_14530.
N-Acetyl-D-glucosamine => N-Acetyl-alpha-D-glucosamine 1-phosphate. N-Acetyl-D-glucosamine + ATP <=> N-Acetyl-alpha-D-glucosamine 1-phosphate + ADP (R08968, EC 2.7.1.162, 2.7.1.-). Catalysed by N-acetylmuramate 1-kinase: G9Q38_13850.
Chitobiose => N-Acetyl-D-glucosamine. Chitobiose + H2O <=> 2 N-Acetyl-D-glucosamine (R00022, EC 3.2.1.52). Catalysed by beta-N-acetylhexosaminidase: nagZ (G9Q38_09115).
alpha-D-Glucose 6-phosphate <=> beta-D-Fructose 6-phosphate (R02740, EC 5.3.1.9). Catalysed by glucose-6-phosphate isomerase: pgi (G9Q38_02105).
alpha-D-Glucose 6-phosphate <=> D-Fructose 6-phosphate (R13199, EC 5.3.1.9). Catalysed by glucose-6-phosphate isomerase: pgi.
D-Glucose 1-phosphate => dTDP-glucose. dTTP + D-Glucose 1-phosphate <=> Diphosphate + dTDP-glucose (R02328, EC 2.7.7.24). Catalysed by glucose-1-phosphate thymidylyltransferase: rfbA (G9Q38_02125).
D-Mannose => D-Mannose 6-phosphate. Protein N(pi)-phospho-L-histidine + D-Mannose <=> Protein histidine + D-Mannose 6-phosphate (R02630, EC 2.7.1.191). Catalysed by mannose PTS system EIIA component: G9Q38_10295.

Modules complete in this genome
UDP-GlcNAc biosynthesis, prokaryotes, Fru-6P => UDP-GlcNAc (M00909)
UDP-MurNAc biosynthesis, Fru-6P => UDP-MurNAc (M00995)
UDP-MurNAc biosynthesis, anhMurNAc => UDP-MurNAc (M00996)
